Organism: Sisymbrium irio
Source: PlantRegMap (part 3 of 3)
Method: promoter scan with the factor's binding motif, no further support

Genes with the motif in their promoter, continued:
676767872, 676740048, 676784256, 676735822, 676736096, 676771692, 676756430, 676715480, 676786870, 676730450, 676780242, 676761352, 676734726, 676785600, 676780882, 676765514, 676743824, 676786240, 676728214, 676744866, 676714088, 676724830, 676712126, 676794136, 676756176,
676769260, 676710532, 676752194, 676755460, 676776360, 676752972, 676734968, 676781016, 676726118, 676783074, 676739270, 676744136, 676772266, 676696448, 676772622, 676790282, 676761608, 676725648, 676713290, 676731652, 676744082, 676755172, 676704888, 676720998, 676717764,
676780194, 676739234, 676784436, 676787810, 676714308, 676724458, 676709940, 676720970, 676707504, 676714128, 676761476, 676705270, 676786200, 676760660, 676720942, 676725582, 676734636, 676706368, 676713308, 676740280, 676754066, 676721674, 676785542, 676753988, 676750516,
676771698, 676793134, 676753086, 676742038, 676759870, 676762864, 676739642, 676792740, 676719596, 676766538, 676734318, 676723194, 676794464, 676728926, 676734722, 676749672, 676720570, 676773198, 676759038, 676759650, 676759602, 676749954, 676756706, 676755924, 676777452,
676750986, 676759480, 676737326, 676727102, 676754438, 676756436, 676768338, 676781452, 676779764, 676753354, 676738648, 676745406, 676750690, 676751944, 676768182, 676721854, 676725012, 676749062, 676792372, 676758398, 676738826, 676777256, 676735682, 676791950, 676730640,
676746568, 676781970, 676703484, 676731044, 676772190, 676753788, 676746614, 676749648, 676728110, 676739100, 676758216, 676743474, 676748292, 676732042, 676736310, 676709594, 676705320, 676715560, 676774840, 676722808, 676711028, 676763210, 676793200, 676741666, 676770908,
676749400, 676749082, 676708030, 676704540, 676731440, 676762682, 676748104, 676787834, 676777408, 676776016, 676749822, 676748252, 676753924, 676793534, 676753266, 676770474, 676781820, 676707680, 676764358, 676780806, 676775222, 676750574, 676731178, 676787148, 676747724,
676754614, 676735742, 676714766, 676770284, 676749486, 676730722, 676732842, 676736552, 676723538, 676712388, 676783380, 676729300, 676765350, 676786828, 676775626, 676719798, 676758248, 676747498, 676766622, 676722504, 676707384, 676780864, 676753940, 676728758, 676735912,
676785032, 676728226, 676725666, 676759812, 676789456, 676764986, 676725066, 676746956, 676730654, 676726288, 676723352, 676745578, 676771534, 676785900, 676778932, 676737556, 676715728, 676769262, 676752276, 676783324, 676709446, 676709872, 676779446, 676736720, 676790078,
676733826, 676783908, 676742642, 676772204, 676724890, 676729602, 676708074, 676731752, 676734230, 676774566, 676780596, 676747606, 676758160, 676740850, 676757516, 676745776, 676752298, 676740870, 676732994, 676743318, 676704842, 676765128, 676788570, 676729042, 676725868,
676786494, 676756980, 676731744, 676788092, 676739044, 676697876, 676757038, 676784170, 676704496, 676781420, 676744000, 676715844, 676770342, 676756892, 676748086, 676734912, 676719638, 676723450, 676741780, 676719486, 676792012, 676735520, 676760046, 676731038, 676776096,
676701662, 676762956, 676770122, 676782200, 676776424, 676753154, 676708114, 676734498, 676727994, 676759184, 676791838, 676712386, 676770090, 676741770, 676751216, 676707640, 676774788, 676743430, 676742302, 676700174, 676791476, 676713128, 676758224, 676740458, 676757450,
676743234, 676705934, 676792228, 676770240, 676763726, 676785096, 676736664, 676770376, 676715022, 676723198, 676723136, 676781778, 676724306, 676712056, 676724614, 676729140, 676744618, 676731040, 676759090, 676723334, 676699950, 676735766, 676744932, 676783218, 676731778,
676791364, 676764456, 676749468, 676706998, 676761346, 676785570, 676779744, 676771990, 676735094, 676726368, 676718968, 676741962, 676738162, 676747494, 676736842, 676744062, 676701568, 676723642, 676786896, 676713198, 676764802, 676776056, 676789748, 676754956, 676723398,
676727766, 676763012, 676703374, 676723452, 676777772, 676705370, 676749928, 676712338, 676731358, 676702146, 676762808, 676713210, 676774168, 676732366, 676707550, 676764014, 676716582, 676775966, 676708474, 676782866, 676759484, 676793458, 676724578, 676767610, 676705076,
676789220, 676759966, 676712614, 676767040, 676733576, 676733858, 676719600, 676728250, 676758386, 676786726, 676785718, 676793000, 676763942, 676772300, 676708180, 676793612, 676777546, 676706334, 676726972, 676751532, 676753024, 676750704, 676742320, 676759222, 676784676,
676759424, 676712740, 676700322, 676733418, 676740628, 676759578, 676782642, 676703274, 676726050, 676704134, 676701104, 676756108, 676726068, 676697192, 676734374, 676718174, 676725092, 676751858, 676782982, 676767626, 676698064, 676708160, 676759478, 676758748, 676787982,
676774528, 676749414, 676750626, 676738102, 676739984, 676722088, 676786652, 676722910, 676750188, 676780756, 676782124, 676781480, 676790596, 676752158, 676737674, 676743884, 676762104, 676761480, 676781748, 676743072, 676773602, 676709518, 676763722, 676725064, 676729022,
676723898, 676716110, 676739582, 676721178, 676698394, 676726042, 676778462, 676765084, 676743944, 676717422, 676739678, 676714298, 676785772, 676772416, 676745162, 676773758, 676731118, 676747908, 676752250, 676715364, 676724712, 676774310, 676766068, 676743932, 676725214,
676744446, 676700328, 676783056, 676743598, 676731408, 676760674, 676718632, 676726508, 676792322, 676752156, 676752288, 676721364, 676754970, 676728168, 676789116, 676771962, 676734956, 676758514, 676755794, 676720390, 676764310, 676760180, 676744648, 676766238, 676782186,
676705228, 676715880, 676772168, 676743942, 676762466, 676745854, 676737100, 676744216, 676748126, 676698822, 676769582, 676709260, 676769346, 676702770, 676781040, 676701874, 676728418, 676751338, 676739316, 676723690, 676715884, 676711154, 676757188, 676740498, 676778900,
676724598, 676782696, 676724762, 676744494, 676711820, 676752448, 676707336, 676696590, 676771114, 676708840, 676741838, 676729478, 676728752, 676758894, 676703714, 676726022, 676762968, 676716398, 676744060, 676777640, 676781930, 676752326, 676752688, 676783946, 676760724,
676748486, 676749100, 676750018, 676789704, 676748462, 676728518, 676710032, 676761606, 676751116, 676730256, 676724334, 676782628, 676727984, 676746626, 676741948, 676729334, 676774042, 676781964, 676789068, 676786508, 676713672, 676759558, 676761636, 676780112, 676792516,
676794080, 676727250, 676755836, 676741792, 676723252, 676771312, 676746896, 676784524, 676742656, 676707876, 676755906, 676732730, 676701774, 676750980, 676758980, 676754666, 676794382, 676723280, 676735580, 676782852, 676749678, 676769340, 676711228, 676791716, 676772226,
676752412, 676708884, 676744304, 676769580, 676732638, 676713496, 676767628, 676706398, 676771078, 676746812, 676718032, 676708178, 676745734, 676714374, 676762648, 676759970, 676766384, 676749362, 676703604, 676779062, 676790150, 676723506, 676776120, 676784726, 676696140,
676737672, 676748128, 676727758, 676755098, 676705416, 676754146, 676766450, 676751552, 676794958, 676771768, 676742508, 676789864, 676762430, 676777854, 676792534, 676792006, 676792024, 676735372, 676717312, 676728980, 676767898, 676748246, 676730388, 676752042, 676738934,
676765438, 676775694, 676753166, 676769024, 676778094, 676742794, 676718044, 676723956, 676708964, 676750956, 676763412, 676713922, 676794134, 676717170, 676709256, 676745618, 676745190, 676736338, 676714992, 676781760, 676794462, 676722114, 676737686, 676703946, 676731042,
676771676, 676766944, 676720068, 676721334, 676714428, 676769084, 676725298, 676743166, 676704586, 676744258, 676755164, 676734180, 676732972, 676763950, 676786794, 676771048, 676729614, 676790304, 676719062, 676777128, 676775972, 676730160, 676728614, 676766796, 676765486,
676709440, 676716986, 676719334, 676747962, 676717196, 676763636, 676768688, 676711278, 676705690, 676780360, 676749698, 676748308, 676732254, 676754082, 676746602, 676761716, 676700906, 676701920, 676782244, 676708258, 676702994, 676777302, 676770332, 676698582, 676744150,
676762376, 676736538, 676779504, 676754432, 676773732, 676722712, 676761964, 676731742, 676737492, 676780168, 676767082, 676717508, 676743296, 676749600, 676736012, 676792378, 676705774, 676769638, 676702320, 676759500, 676747790, 676734452, 676740512, 676782048, 676772054,
676756638, 676787926, 676782478, 676717784, 676759902, 676713120, 676738094, 676777070, 676724566, 676733444, 676771132, 676794690, 676756856, 676707660, 676771568, 676708066, 676746096, 676705680, 676756598, 676773782, 676720260, 676745656, 676780988, 676746070, 676712446,
676728112, 676763666, 676771188, 676722440, 676733902, 676771940, 676739224, 676727392, 676761902, 676778868, 676780048, 676783690, 676749488, 676786970, 676749436, 676768366, 676716238, 676794870, 676730590, 676732510, 676765836, 676755718, 676788806, 676716086, 676724604,
676722962, 676698144, 676780060, 676769538, 676752986, 676705236, 676758928, 676733106, 676751182, 676715850, 676729690, 676727002, 676727236, 676766290, 676709910, 676720564, 676779860, 676727562, 676760684, 676708838, 676717722, 676714642, 676747490, 676703820, 676742734,
676766510, 676753550, 676793614, 676722506, 676732102, 676744602, 676749356, 676765152, 676753482, 676704254, 676739024, 676725888, 676793788, 676724060, 676775734, 676752700, 676728656, 676735686, 676719908, 676732512, 676739540, 676754858, 676763974, 676707424, 676735802,
676706954, 676708470, 676696984, 676794704, 676754260, 676744104, 676770550, 676718874, 676730422, 676732112, 676751248, 676703544, 676757236, 676724798, 676754988, 676717918, 676736890, 676713200, 676698894, 676769598, 676789228, 676763874, 676741994, 676738696, 676726428,
676714074, 676743644, 676718040, 676780890, 676784738, 676789324, 676715408, 676712988, 676762140, 676770846, 676706366, 676778930, 676706974, 676741278, 676769320, 676704794, 676767334, 676713472, 676727858, 676728918, 676765114, 676711026, 676733268, 676754552, 676734786,
676738550, 676741424, 676735786, 676753358, 676717882, 676754172, 676744662, 676729308, 676717972, 676758090, 676778448, 676754712, 676748298, 676699198, 676767372, 676712616, 676785932, 676723292, 676754144, 676730064, 676789842, 676726850, 676761748, 676734946, 676711050,
676787340, 676781086, 676768890, 676753200, 676787228, 676743846, 676710792, 676721990, 676724610, 676712140, 676733978, 676726818, 676738024, 676766852, 676698960, 676722510, 676721094, 676728404, 676696594, 676771334, 676718972, 676729328, 676785608, 676712000, 676742132,
676712572, 676788904, 676763298, 676781894, 676780256, 676737418, 676767824, 676708078, 676741502, 676784168, 676775500, 676703328, 676744436, 676748988, 676765824, 676754558, 676757788, 676772066, 676736382, 676788600, 676761494, 676754294, 676757978, 676751422, 676711632,
676733548, 676738234, 676764352, 676766038, 676738484, 676731578, 676778756, 676745960, 676778032, 676727770, 676766910, 676728310, 676762020, 676780604, 676715234, 676726012, 676714944, 676776316, 676788242, 676772984, 676791780, 676756574, 676723528, 676737784, 676751654,
676709086, 676756680, 676746888, 676736190, 676709780, 676716694, 676774938, 676752690, 676785100, 676781604, 676788416, 676726472, 676722758, 676729164, 676748142, 676735018, 676790794, 676751166, 676763926, 676757526, 676703746, 676786542, 676700022, 676745080, 676743344,
676759606, 676759840, 676770796, 676726982, 676787836, 676712818, 676721476, 676751718, 676770688, 676736956, 676714900, 676699536, 676760560, 676767616, 676764344, 676787558, 676717266, 676735138, 676713690, 676704886, 676783140, 676785902, 676715308, 676777490, 676757612,
676730232, 676782064, 676775400, 676782346, 676760326, 676724150, 676777554, 676760874, 676770762, 676720798, 676776548, 676784446, 676706570, 676759614, 676733484, 676785796, 676710070, 676792422, 676766694, 676782506, 676776194, 676755660, 676730916, 676791986, 676743458,
676736810, 676763064, 676699494, 676783342, 676789336, 676708542, 676735156, 676732838, 676750726, 676792092, 676775032, 676739810, 676754526, 676715538, 676710642, 676726702, 676732206, 676742774, 676724718, 676740562, 676734362, 676738534, 676701022, 676745796, 676789714,
676792552, 676745316, 676723922, 676730152, 676774562, 676771694, 676731992, 676740842, 676745540, 676742988, 676725820, 676734964, 676748196, 676737980, 676751138, 676763634, 676715292, 676698788, 676777410, 676773212, 676792996, 676734966, 676761708, 676705204, 676771752,
676734004, 676709052, 676763260, 676745624, 676760340, 676764668, 676757452, 676711192, 676761512, 676717742, 676769458, 676700146, 676786118, 676736946, 676732818, 676736220, 676715424, 676777628, 676766722, 676791958, 676724186, 676718824, 676747134, 676773116, 676734162,
676779502, 676698746, 676743138, 676705970, 676752542, 676744936, 676785028, 676752508, 676788210, 676782328, 676726882, 676758678, 676741048, 676759744, 676777186, 676733082, 676714670, 676721986, 676720608, 676743142, 676755872, 676724254, 676723882, 676741414, 676737006,
676791034, 676771786, 676718160, 676747002, 676778790, 676777960, 676727358, 676767726, 676702854, 676729482, 676733962, 676786600, 676712246, 676704638, 676779858, 676771242, 676739544, 676754480, 676752002, 676730660, 676741730, 676750308, 676753592, 676703408, 676697324,
676778936, 676712798, 676756642, 676791470, 676710464, 676718078, 676763144, 676750446, 676753268, 676754786, 676752726, 676771628, 676698908, 676724886, 676742832, 676722226, 676710060, 676764548, 676735392, 676705538, 676730298, 676699124, 676757118, 676716640, 676715702,
676743100, 676711546, 676786856, 676761666, 676758214, 676727436, 676739588, 676708492, 676747384, 676761538, 676749492, 676728294, 676764024, 676793422, 676726662, 676747998, 676777700, 676790746, 676730420, 676739220, 676773292, 676739886, 676713428, 676770446, 676746756,
676736970, 676780928, 676728928, 676736580, 676730950, 676761782, 676767136, 676791062, 676762482, 676706302, 676750822, 676727084, 676773850, 676728070, 676778048, 676754374, 676758442, 676744220, 676768054, 676700916, 676781168, 676721414, 676754574, 676774570, 676708490,
676749848, 676707124, 676733898, 676717112, 676743448, 676775668, 676758314, 676752886, 676774632, 676762564, 676773794, 676707414, 676769410, 676739856, 676707212, 676761948, 676703892, 676794496, 676732648, 676742196, 676712174, 676748138, 676751484, 676726854, 676792446,
676741230, 676776696, 676729386, 676729846, 676763122, 676789120, 676786448, 676792204, 676758190, 676706288, 676786164, 676778056, 676727098, 676714390, 676706924, 676732832, 676783176, 676716346, 676785440, 676764256, 676723306, 676774816, 676750916, 676719374, 676711916,
676712710, 676765668, 676769432, 676772232, 676721074, 676723018, 676721688, 676774542, 676708132, 676762160, 676773452, 676714654, 676711794, 676739318, 676762174, 676782362, 676727208, 676793882, 676730104, 676727544, 676747892, 676709488, 676764946, 676723002, 676775980,
676793110, 676695996, 676753722, 676704480, 676762802, 676736644, 676715254, 676788576, 676749832, 676729766, 676768074, 676705656, 676702350, 676710034, 676749996, 676698126, 676737352, 676790830, 676786188, 676779358, 676784382, 676712030, 676773972, 676783606, 676720520,
676732380, 676728396, 676793462, 676780986, 676787672, 676734188, 676760366, 676780408, 676780414, 676790422, 676775916, 676729320, 676760926, 676722476, 676729364, 676767304, 676724594, 676773994, 676765048, 676783656, 676760198, 676714102, 676712590, 676710816, 676742176,
676750434, 676740862, 676746736, 676776044, 676707662, 676785714, 676733512, 676715894, 676724166, 676781526, 676728388, 676734330, 676746832, 676739780, 676710046, 676757062, 676706304, 676764338, 676757466, 676741316, 676705322, 676771826, 676791506, 676719560, 676729256,
676752662, 676718382, 676697112, 676754386, 676776046, 676792528, 676708554, 676725276, 676781284, 676732702, 676754316, 676759610, 676730720, 676719538, 676710944, 676768042, 676733838, 676756094, 676742490, 676783700, 676737480, 676726732, 676750404, 676744552, 676727572,
676736010, 676713178, 676734976, 676737530, 676770888, 676764356, 676719964, 676738464, 676742736, 676727278, 676778108, 676784192, 676726752, 676767560, 676753410, 676770164, 676776632, 676729918, 676704930, 676714578, 676747322, 676721878, 676727682, 676717258, 676762290,
676743878, 676718920, 676777902, 676719092, 676725636, 676761328, 676740018, 676707592, 676737692, 676711988, 676715748, 676706332, 676768190, 676741376, 676766142, 676767580, 676704614, 676732506, 676742468, 676771514, 676729956, 676769498, 676789744, 676747512, 676713062,
676752956, 676760364, 676792500, 676711520, 676702342, 676772312, 676767202, 676757382, 676744158, 676735762, 676709656, 676703352, 676774124, 676764600, 676743952, 676715888, 676744282, 676784040, 676767454, 676766952, 676700554, 676717140, 676762908, 676732308, 676729758,
676777786, 676751498, 676701626, 676722130, 676777206, 676764524, 676752906, 676718486, 676704636, 676758022, 676742930, 676776976, 676730628, 676779906, 676706904, 676737868, 676788924, 676733348, 676747330, 676733612, 676760192, 676762926, 676723680, 676697966, 676787938,
676782382, 676711414, 676763818, 676736530, 676724488, 676724398, 676744466, 676750490, 676756456, 676751332, 676703664, 676762608, 676719214, 676745194, 676785682, 676772362, 676708512, 676778480, 676775502, 676739702, 676751438, 676716166, 676721444, 676750466, 676775486,
676776186, 676764428, 676726550, 676742118, 676717162, 676790996, 676714168, 676771764, 676723186, 676755524, 676730132, 676753018, 676767494, 676752198, 676708692, 676711802, 676778074, 676697744, 676749744, 676771182, 676722052, 676720312, 676770184, 676711716, 676790834,
676711784, 676764454, 676794896, 676735448, 676755514, 676734682, 676707178, 676766672, 676703378, 676792986, 676780468, 676734914, 676703782, 676743968, 676735402, 676728378, 676747732, 676756386, 676772210, 676788878, 676784100, 676767838, 676769424, 676734784, 676781950,
676712790, 676773984, 676766436, 676744306, 676769710, 676791154, 676714852, 676724490, 676710568, 676741560, 676745612, 676739456, 676790142, 676772698, 676753242, 676730352, 676761564, 676737996, 676762496, 676790074, 676706644, 676738780, 676743188, 676756078, 676793276,
676780386, 676747560, 676725238, 676731128, 676719838, 676723110, 676724906, 676751150, 676787008, 676700234, 676771620, 676776158, 676708966, 676710754, 676718498, 676706654, 676764728, 676790692, 676784840, 676745248, 676724050, 676768818, 676775640, 676743238, 676724058,
676719936, 676705140, 676784702, 676788004, 676735924, 676788254, 676781614, 676728854, 676777670, 676715724, 676758592, 676792388, 676701144, 676769444, 676722702, 676762254, 676754566, 676787568, 676740616, 676723764, 676773424, 676720262, 676767340, 676708108, 676771774,
676792660, 676746996, 676792550, 676720786, 676711138, 676787742, 676721352, 676770882, 676775598, 676735684, 676747658, 676750318, 676753142, 676721324, 676759936, 676721968, 676739718, 676755338, 676794650, 676769354, 676725530, 676759414, 676705152, 676778242, 676725920,
676725990, 676712106, 676786444, 676723508, 676726210, 676746660, 676793442, 676792364, 676744594, 676793670, 676750306, 676732670, 676738182, 676737386, 676748580, 676744876, 676735046, 676766018, 676768574, 676790362, 676721014, 676745390, 676707580, 676772202, 676746844,
676785120, 676716528, 676769052, 676787520, 676724994, 676788320, 676709818, 676705408, 676698284, 676763446, 676733352, 676775878, 676745952, 676730940, 676750034, 676709200, 676770942, 676706736, 676728604, 676766182, 676719360, 676713682, 676712794, 676760240, 676741614,
676745682, 676789852, 676752838, 676790628, 676699604, 676695194, 676718938, 676750112, 676787466, 676708580, 676736400, 676755804, 676741708, 676708976, 676707586, 676730432, 676720870, 676698632, 676791812, 676770296, 676754680, 676768748, 676737544, 676742762, 676726006,
676730994, 676727950, 676780690, 676751692, 676769370, 676745758, 676766700, 676703198, 676772382, 676761466, 676723004, 676747486, 676778260, 676772156, 676757132, 676709880, 676788644, 676710796, 676721304, 676709096, 676748960, 676788948, 676748184, 676750502, 676706832,
676773310, 676745024, 676781484, 676730620, 676790722, 676715042, 676780742, 676712856, 676728762, 676716900, 676780722, 676747904, 676788804, 676733142, 676729450, 676721910, 676709490, 676773770, 676703156, 676764476, 676752686, 676786598, 676734780, 676753532, 676728106,
676751956, 676724326, 676703160, 676784470, 676787380, 676760034, 676741600, 676761426, 676729612, 676757364, 676783932, 676717306, 676738286, 676794046, 676705706, 676759824, 676765116, 676779766, 676753020, 676729600, 676720662, 676757254, 676787884, 676766732, 676706704,
676786738, 676793554, 676758200, 676751832, 676751504, 676748154, 676709416, 676726632, 676760026, 676721792, 676731918, 676721870, 676721632, 676734168, 676706662, 676781010, 676781954, 676764478, 676788432, 676780410, 676755008, 676727472, 676788394, 676791358, 676745628,
676706754, 676721930, 676721346, 676735170, 676769794, 676777664, 676722322, 676749264, 676773268, 676737688, 676779826, 676734312, 676736744, 676737356, 676705382, 676736098, 676712324, 676761388, 676779356, 676753216, 676738058, 676717460, 676747418, 676728832, 676734948,
676728794, 676754832, 676715018, 676720192, 676702500, 676713080, 676789994, 676783378, 676744478, 676742780, 676794424, 676706922, 676731142, 676746512, 676751466, 676705890, 676771160, 676705402, 676773366, 676719578, 676721498, 676707952, 676779672, 676744142, 676706084,
676710998, 676719376, 676715354, 676718450, 676697758, 676730038, 676780770, 676743996, 676756466, 676733124, 676787622, 676735828, 676776664, 676769026, 676713618, 676760904, 676739664, 676703070, 676702728, 676725038, 676779870, 676756504, 676751348, 676722814, 676733086,
676722326, 676774382, 676727754, 676793440, 676753210, 676731090, 676709976, 676714626, 676762184, 676765052, 676777802, 676749080, 676733878, 676729952, 676746190, 676721934, 676719042, 676778698, 676739996, 676793940, 676714812, 676779206, 676789750, 676758118, 676745176,
676770326, 676744236, 676784992, 676730786, 676779738, 676779914, 676726938, 676697224, 676706218, 676760992, 676698350, 676756234, 676714750, 676744800, 676780464, 676782034, 676714024, 676720532, 676758222, 676784724, 676721560, 676781426, 676736136, 676792540, 676782858,
676779114, 676763828, 676727284, 676737616, 676714748, 676758952, 676759658, 676779120, 676725798, 676726268, 676730296, 676772456, 676745394, 676744360, 676712984, 676716466, 676743770, 676749654, 676712912, 676712392, 676775806, 676713406, 676743560, 676724696, 676770076,
676762524, 676774782, 676763734, 676752418, 676758900, 676745292, 676742852, 676727126, 676735368, 676714112, 676766340, 676727334, 676782790, 676741346, 676748564, 676733090, 676760512, 676732180, 676701854, 676747334, 676762364, 676777034, 676783014, 676735422, 676784652,
676702890, 676770712, 676716702, 676786370, 676781612, 676773522, 676752568, 676751090, 676703798, 676714396, 676756810, 676707172, 676721048, 676765322, 676705596, 676719366, 676724812, 676750586, 676720560, 676720886, 676751916, 676771090, 676700000, 676756920, 676775130,
676743144, 676779782, 676760802, 676732860, 676763580, 676753968, 676767586, 676717864, 676700396, 676756096, 676788632, 676790318, 676711648, 676765942, 676787000, 676756514, 676724634, 676780398, 676721222, 676790108, 676776110, 676754584, 676769664, 676728156, 676729122,
676769448, 676784494, 676717236, 676779346, 676737882, 676774756, 676736326, 676749480, 676737970, 676761090, 676728406, 676778524, 676719882, 676712658, 676765166, 676733540, 676727324, 676754318, 676709896, 676780952, 676791188, 676729086, 676741268, 676751998, 676733764,
676745128, 676740366, 676760428, 676710760, 676782444, 676759612, 676734668, 676725062, 676792262, 676779428, 676704764, 676773862, 676773156, 676733778, 676754842, 676773960, 676777788, 676789180, 676701102, 676724636, 676722086, 676777494, 676742674, 676748488, 676733054,
676790164, 676781358, 676776856, 676757524, 676719840, 676732890, 676707198, 676725294, 676714892, 676750636, 676750338, 676704960, 676767854, 676711200, 676780730, 676736924, 676727538, 676743632, 676747526, 676745872, 676758154, 676717912, 676731308, 676735614, 676729224,
676761550, 676780896, 676719736, 676700876, 676786776, 676723062, 676787068, 676745270, 676743934, 676747342, 676782650, 676722800, 676753616, 676752160, 676726918, 676730794, 676700404, 676715102, 676775624, 676742640, 676789028, 676727878, 676752618, 676793176, 676781404,
676711262, 676721366, 676783226, 676786046, 676735270, 676711736, 676782262, 676754468, 676759494, 676726132, 676776752, 676748122, 676737788, 676735568, 676763198, 676716944, 676765082, 676715378, 676770118, 676718946, 676718142, 676717926, 676785358, 676765916, 676741452,
676735564, 676723000, 676761282, 676715396, 676744022, 676735514, 676716400, 676760310, 676782638, 676720240, 676753826, 676721260, 676750130, 676740890, 676793480, 676754022, 676726414, 676700842, 676781460, 676790354, 676705946, 676771162, 676794872, 676728520, 676735550,
676775618, 676754028, 676770548, 676789708, 676754578, 676787040, 676709294, 676757702, 676759958, 676738660, 676710728, 676704810, 676727000, 676767588, 676790706, 676764076, 676785296, 676750624, 676742348, 676732656, 676761500, 676772798, 676757884, 676763504, 676764550,
676746382, 676752616, 676763068, 676727470, 676759792, 676743156, 676791712, 676765094, 676794952, 676734464, 676741944, 676703190, 676709348, 676794692, 676758122, 676734192, 676696190, 676771914, 676708168, 676780960, 676721748, 676781630, 676783614, 676793392, 676750140,
676749642, 676707162, 676740830, 676773820, 676793824, 676763232, 676735082, 676749462, 676749084, 676755452, 676734900, 676771610, 676707882, 676714550, 676714116, 676766234, 676768390, 676757900, 676702522, 676720928, 676709978, 676773294, 676704590, 676745644, 676765012,
676779750, 676716542, 676781326, 676753104, 676743586, 676750128, 676765888, 676754888, 676791622, 676762918, 676700980, 676716780, 676792990, 676756752, 676743816, 676729094, 676754958, 676789618, 676784746, 676785618, 676754258, 676779436, 676758854, 676764514, 676699534,
676726706, 676754742, 676740488, 676764184, 676788618, 676794376, 676776582, 676793418, 676760910, 676782246, 676785422, 676757578, 676787324, 676748848, 676709302, 676702116, 676729742, 676743788, 676724626, 676713882, 676713150, 676736480, 676764752, 676712698, 676725854,
676776908, 676734104, 676755302, 676730698, 676722078, 676782830, 676785526, 676733450, 676724422, 676701628, 676716880, 676769020, 676760914, 676791200, 676719910, 676777698, 676706220, 676702542, 676751286, 676735914, 676730216, 676756384, 676783078, 676720202, 676792004,
676752712, 676791102, 676729326, 676704198, 676718080, 676697752, 676741652, 676739046, 676789550, 676756584, 676786462, 676789182, 676748452, 676761368, 676706746, 676768278, 676789016, 676700762, 676751990, 676731394, 676768046, 676767830, 676773286, 676715258, 676785398,
676785530, 676750596, 676713902, 676758004, 676735890, 676784300, 676729374, 676736874, 676749270, 676723404, 676739522, 676708644, 676735394, 676784686, 676709732, 676790690, 676747980, 676740988, 676785278, 676722042, 676714884, 676696230, 676733474, 676710102, 676697850,
676723614, 676717944, 676695634, 676725048, 676747582, 676763340, 676732250, 676741088, 676761492, 676777702, 676725594, 676748238, 676763066, 676782476, 676787272, 676726534, 676744186, 676752590, 676741356, 676731294, 676778078, 676752758, 676779814, 676716590, 676757076,
676765254, 676734358, 676767668, 676784756, 676722652, 676749550, 676743086, 676790348, 676788546, 676785238, 676782674, 676738820, 676746008, 676733234, 676737468, 676723116, 676757498, 676765560, 676784628, 676720116, 676736574, 676743986, 676773812, 676727440, 676778856,
676788922, 676756586, 676728632, 676728952, 676756636, 676775968, 676761232, 676761246, 676766202, 676787846, 676740606, 676759634, 676742310, 676791886, 676778778, 676703294, 676750646, 676744642, 676730346, 676789512, 676748404, 676744898, 676730626, 676740486, 676766036,
676730946, 676771126, 676751050, 676765834, 676754180, 676781788, 676779238, 676780844, 676743510, 676708350, 676775562, 676784306, 676730972, 676717154, 676726652, 676713398, 676737182, 676732176, 676777286, 676746032, 676744318, 676698234, 676759220, 676741290, 676757206,
676749992, 676720470, 676759664, 676765158, 676787756, 676743486, 676763694, 676790640, 676794604, 676732788, 676746414, 676735928, 676778558, 676719184, 676746600, 676782474, 676781316, 676777102, 676726712, 676752078, 676724460, 676742424, 676758898, 676710852, 676720972,
676782138, 676788440, 676742526, 676761802, 676751516, 676785726, 676775370, 676713392, 676734756, 676737078, 676731418, 676756712, 676763112, 676781394, 676738366, 676719398, 676766782, 676741874, 676716072, 676764124, 676716356, 676737180, 676758736, 676763174, 676767434,
676711090, 676789396, 676742626, 676711556, 676765964, 676710110, 676739568, 676708850, 676744164, 676745500, 676768502, 676786304, 676725826, 676785236, 676761908, 676737320, 676746598, 676772292, 676700640, 676723826, 676759670, 676782666, 676782470, 676777626, 676765488,
676747232, 676736050, 676726496, 676743140, 676698990, 676727178, 676786800, 676747072, 676721350, 676705008, 676750342, 676747574, 676755512, 676760412, 676737796, 676791058, 676740008, 676776192, 676732304, 676724674, 676782446, 676733032, 676788712, 676770546, 676778422,
676792020, 676769452, 676759572, 676706724, 676786102, 676764504, 676783160, 676722176, 676761662, 676775062, 676757300, 676735416, 676702378, 676697462, 676707426, 676736678, 676718638, 676778226, 676764984, 676788328, 676788220, 676714422, 676715886, 676716742, 676779910,
676706826, 676728532, 676703952, 676782492, 676790926, 676699172, 676744840, 676700030, 676705258, 676769196, 676735942, 676789552, 676750428

Regulon: 676758158 targets
